Peptidoglycan biosynthesis in Microbulbifer thermotolerans

Class: Cell wall biogenesis. Proteins placed by automatic annotation (unreviewed entries).

Member: D-alanine--D-alanine ligase (EC 6.3.2.4). Genes: ddl (A3224_12505, A0A143HPD4)
  2 D-alanine + ATP = D-alanyl-D-alanine + ADP + phosphate + H(+) [RHEA:11224]
Member: UDP-N-acetylmuramate dehydrogenase (EC 1.3.1.98). Genes: murB (A3224_08455, A0A143HLP1)
  UDP-N-acetyl-alpha-D-muramate + NADP(+) = UDP-N-acetyl-3-O-(1-carboxyvinyl)-alpha-D-glucosamine + NADPH + H(+) [RHEA:12248]
Member: glutamate racemase (EC 5.1.1.3). Genes: murI (A3224_07650, A0A143HLV9)
  L-glutamate = D-glutamate [RHEA:12813]
Member: UDP-N-acetylmuramoyl-L-alanine--D-glutamate ligase (EC 6.3.2.9). Genes: murD (A3224_05220, A0A143HKM8)
  UDP-N-acetyl-alpha-D-muramoyl-L-alanine + D-glutamate + ATP = UDP-N-acetyl-alpha-D-muramoyl-L-alanyl-D-glutamate + ADP + phosphate + H(+) [RHEA:16429]
Member: UDP-N-acetylglucosamine 1-carboxyvinyltransferase (EC 2.5.1.7). Genes: murA (A3224_05060, A0A143HJX4)
  phosphoenolpyruvate + UDP-N-acetyl-alpha-D-glucosamine = UDP-N-acetyl-3-O-(1-carboxyvinyl)-alpha-D-glucosamine + phosphate [RHEA:18681]
Member: UDP-N-acetylmuramate--L-alanine ligase (EC 6.3.2.8). Genes: murC (A3224_05235, A0A143HK01)
  UDP-N-acetyl-alpha-D-muramate + L-alanine + ATP = UDP-N-acetyl-alpha-D-muramoyl-L-alanine + ADP + phosphate + H(+) [RHEA:23372]
Member: UDP-N-acetylmuramoyl-L-alanyl-D-glutamate--2,6-diaminopimelate ligase (EC 6.3.2.13). Genes: murE (A3224_05205, A0A143HK21)
  UDP-N-acetyl-alpha-D-muramoyl-L-alanyl-D-glutamate + meso-2,6-diaminopimelate + ATP = UDP-N-acetyl-alpha-D-muramoyl-L-alanyl-gamma-D-glutamyl-meso-2,6-diaminopimelate + ADP + phosphate + H(+) [RHEA:23676]
Member: peptidoglycan glycosyltransferase (EC 2.4.99.28). Genes: A3224_01045 (A0A143HI10), A3224_02195 (A0A143HJ94), mrdB (A3224_04285, A0A143HK94), ftsW (A3224_05225, A0A143HLC4)
  [GlcNAc-(1->4)-Mur2Ac(oyl-L-Ala-gamma-D-Glu-L-Lys-D-Ala-D-Ala)](n)-di-trans,octa-cis-undecaprenyl diphosphate + beta-D-GlcNAc-(1->4)-Mur2Ac(oyl-L-Ala-gamma-D-Glu-L-Lys-D-Ala-D-Ala)-di-trans,octa-cis-undecaprenyl diphosphate = [GlcNAc-(1->4)-Mur2Ac(oyl-L-Ala-gamma-D-Glu-L-Lys-D-Ala-D-Ala)](n+1)-di-trans,octa-cis-undecaprenyl diphosphate + di-trans,octa-cis-undecaprenyl diphosphate + H(+) [RHEA:23708]
Member: UDP-N-acetylmuramoyl-tripeptide--D-alanyl-D-alanine ligase (EC 6.3.2.10). Genes: murF (A3224_05210, A0A143HK13)
  D-alanyl-D-alanine + UDP-N-acetyl-alpha-D-muramoyl-L-alanyl-gamma-D-glutamyl-meso-2,6-diaminopimelate + ATP = UDP-N-acetyl-alpha-D-muramoyl-L-alanyl-gamma-D-glutamyl-meso-2,6-diaminopimeloyl-D-alanyl-D-alanine + ADP + phosphate + H(+) [RHEA:28374]
Member: phospho-N-acetylmuramoyl-pentapeptide-transferase (EC 2.7.8.13). Genes: mraY (A3224_05215, A0A143HKR1)
  UDP-N-acetyl-alpha-D-muramoyl-L-alanyl-gamma-D-glutamyl-meso-2,6-diaminopimeloyl-D-alanyl-D-alanine + di-trans,octa-cis-undecaprenyl phosphate = di-trans,octa-cis-undecaprenyl diphospho-N-acetyl-alpha-D-muramoyl-L-alanyl-D-glutamyl-meso-2,6-diaminopimeloyl-D-alanyl-D-alanine + UMP [RHEA:28386]
Member: undecaprenyldiphospho-muramoylpentapeptide beta-N-acetylglucosaminyltransferase (EC 2.4.1.227). Genes: murG (A3224_05230, A0A143HK66)
  di-trans,octa-cis-undecaprenyl diphospho-N-acetyl-alpha-D-muramoyl-L-alanyl-D-glutamyl-meso-2,6-diaminopimeloyl-D-alanyl-D-alanine + UDP-N-acetyl-alpha-D-glucosamine = di-trans,octa-cis-undecaprenyl diphospho-[N-acetyl-alpha-D-glucosaminyl-(1->4)]-N-acetyl-alpha-D-muramoyl-L-alanyl-D-glutamyl-meso-2,6-diaminopimeloyl-D-alanyl-D-alanine + UDP + H(+) [RHEA:31227]
Other members. Genes: A3224_01715 (A0A143HIY8), mrdA (A3224_04280, A0A143HK90), A3224_04300 (A0A143HKB5), ftsI (A3224_05200, A0A143HKL9), A3224_07905 (A0A143HLC9), A3224_14055 (A0A143HPA7), A3224_14045 (A0A143HPD0), murJ (A3224_02705, A0A143HQL1), A3224_12770 (A0A143HRY6), A3224_13170 (A0A143HRZ6)
